# Coenzyme metabolism > chlorophyll metabolism > chlorophyll catabolism > 7-hydroxymethyl chlorophyll(ide) a reductase (HCAR)

Organism: Durio zibethinus
Source: MapMan bin assignment (PLAZA 5.0)

Genes assigned to this bin (1):
- Duzib151G1212

Identifier: 7.13.2.3
Parent bin: Coenzyme metabolism > chlorophyll metabolism > chlorophyll catabolism
